# Stx1a
Organism: Rattus norvegicus (translated from human by orthology)
Identifier: P32851
Protein name: Syntaxin-1A

Regulation collected from pathway and interaction resources:
- Phosphorylation at Ser14 by Csnk2a1 [HPRD, KEA, PhosphoSite, SIGNOR, Sparser, phosphoELM; PMID 10844023, 18510355, 9930733, 15822905, 11846792, 32852799]; Csnk2a2 [HPRD, KEA, PhosphoSite, SIGNOR, phosphoELM; PMID 10844023, 18510355, 9930733, 15822905, 11846792]
- Phosphorylation at Thr21 by Csnk1a1 [PhosphoSite]